Organism: Dialister invisus DSM 15470. Proteins placed by automatic annotation (unreviewed entries).

Sub-pathway: FAD from FMN
Step 1 of 1: FAD synthase (EC 2.7.7.2); riboflavin kinase (EC 2.7.1.26). Genes: ribF (GCWU000321_00419, C9LRE5)
  FMN + ATP + H(+) = FAD + diphosphate [RHEA:17237]
  riboflavin + ATP = FMN + ADP + H(+) [RHEA:14357]

Pathway: FAD biosynthesis (cofactor biosynthesis) in Dialister invisus DSM 15470.
